# Lj3g3v3754390 targets

Organism: Lotus japonicus
Source: PlantRegMap
Method: promoter motif matches that lie in conserved elements or pass the FunTFBS conservation filter

Targets with a functional binding site (FunTFBS) (41):
Lj4g3v2551460, Lj0g3v0192689, Lj0g3v0312469, Lj3g3v0964340, Lj3g3v1953370, Lj4g3v1153070, Lj3g3v3338340, Lj0g3v0192699, Lj2g3v0438880, Lj0g3v0075279, Lj1g3v5021140, Lj0g3v0120579, Lj0g3v0149899, Lj1g3v2752320, Lj0g3v0223709, Lj0g3v0230479, Lj1g3v0426660, Lj4g3v2832040, Lj5g3v0900690, Lj6g3v1880100, Lj0g3v0247899, Lj0g3v0020489, Lj1g3v0426650, Lj2g3v2830880, Lj2g3v1985320,
Lj0g3v0250299, Lj3g3v2768270, Lj1g3v1965120, Lj3g3v0740450, Lj4g3v0409450, Lj4g3v2990170, Lj5g3v0962240, Lj1g3v1798730, Lj0g3v0183679, Lj6g3v0776030, Lj0g3v0250309, Lj0g3v0192719, Lj0g3v0325409, Lj0g3v0157149, Lj2g3v1560740, Lj4g3v0450910

Targets with a motif in a conserved element (272):
Lj0g3v0113359, Lj0g3v0364059, Lj2g3v1455440, Lj3g3v0597310, Lj0g3v0020899, Lj2g3v1648000, Lj6g3v1692790, Lj0g3v0324919, Lj3g3v2888500, Lj0g3v0266449, Lj0g3v0299949, Lj4g3v2917670, Lj4g3v0684240, Lj0g3v0318969, Lj0g3v0320809, Lj2g3v2829860, Lj0g3v0015239, Lj0g3v0042689, Lj5g3v1171060, Lj0g3v0345719, Lj0g3v0331909, Lj0g3v0308629, Lj0g3v0330219, Lj6g3v1934080, Lj1g3v3053700,
Lj1g3v2095760, Lj2g3v1455420, Lj0g3v0208009, Lj0g3v0319159, Lj2g3v0692470, Lj0g3v0346079, Lj0g3v0166729, Lj0g3v0312399, Lj0g3v0289819, Lj0g3v0317929, Lj5g3v1961200, Lj0g3v0290159, Lj0g3v0341449, Lj0g3v0357789, Lj0g3v0134299, Lj0g3v0316899, Lj0g3v0336849, Lj6g3v1587700, Lj0g3v0347459, Lj0g3v0308129, Lj2g3v0743160, Lj0g3v0166739, Lj0g3v0350139, Lj0g3v0103939, Lj2g3v2771150,
Lj1g3v3137810, Lj0g3v0306869, Lj0g3v0336789, Lj0g3v0356179, Lj0g3v0339149, Lj0g3v0353819, Lj0g3v0032649, Lj0g3v0355819, Lj1g3v2096130, Lj2g3v0346190, Lj0g3v0056829, Lj0g3v0217939, Lj6g3v2145450, Lj0g3v0312269, Lj0g3v0088419, Lj0g3v0330019, Lj0g3v0328709, Lj0g3v0355899, Lj0g3v0329199, Lj4g3v2267580, Lj0g3v0032159, Lj4g3v2717140, Lj0g3v0343949, Lj2g3v0914200, Lj0g3v0329209,
Lj5g3v1829390, Lj2g3v3022910, Lj0g3v0294679, Lj3g3v2948580, Lj0g3v0226789, Lj0g3v0363859, Lj6g3v1211780, Lj4g3v2828960, Lj0g3v0093809, Lj0g3v0336659, Lj4g3v0412670, Lj0g3v0020419, Lj3g3v2414280, Lj0g3v0360329, Lj0g3v0172569, Lj0g3v0356389, Lj2g3v1647980, Lj0g3v0346639, Lj0g3v0355529, Lj1g3v2295080, Lj6g3v0635180, Lj0g3v0151949, Lj0g3v0301059, Lj2g3v1779750, Lj0g3v0352529,
Lj1g3v2295120, Lj0g3v0163079, Lj0g3v0071709, Lj2g3v0677960, Lj0g3v0170609, Lj0g3v0322269, Lj1g3v4515840, Lj0g3v0293749, Lj0g3v0307979, Lj6g3v1875700, Lj4g3v2717130, Lj0g3v0328639, Lj0g3v0357119, Lj0g3v0300429, Lj0g3v0303249, Lj5g3v1699150, Lj0g3v0326939, Lj1g3v3137730, Lj0g3v0325789, Lj0g3v0293529, Lj0g3v0172449, Lj0g3v0273059, Lj0g3v0346739, Lj1g3v3580630, Lj0g3v0346529,
Lj0g3v0087439, Lj0g3v0173189, Lj0g3v0286429, Lj0g3v0293859, Lj0g3v0342609, Lj0g3v0355789, Lj0g3v0363899, Lj0g3v0274869, Lj0g3v0301759, Lj0g3v0354039, Lj0g3v0341869, Lj6g3v1692810, Lj0g3v0172579, Lj2g3v0648050, Lj0g3v0040779, Lj1g3v3716200, Lj0g3v0352109, Lj0g3v0336779, Lj0g3v0166709, Lj0g3v0059169, Lj0g3v0121919, Lj5g3v0706680, Lj0g3v0324449, Lj0g3v0346089, Lj3g3v0966660,
Lj0g3v0314849, Lj0g3v0207249, Lj0g3v0344839, Lj5g3v1699160, Lj0g3v0364069, Lj2g3v2748870, Lj1g3v4984120, Lj3g3v0948250, Lj0g3v0346429, Lj0g3v0312859, Lj1g3v2300850, Lj6g3v0920880, Lj0g3v0307969, Lj4g3v0070820, Lj6g3v1412720, Lj1g3v4288800, Lj1g3v0112650, Lj0g3v0300059, Lj0g3v0360149, Lj0g3v0166719, Lj0g3v0342679, Lj0g3v0307809, Lj0g3v0060309, Lj1g3v0117740, Lj0g3v0326829,
Lj0g3v0346699, Lj2g3v1890990, Lj0g3v0289609, Lj0g3v0340389, Lj3g3v2576970, Lj2g3v1069380, Lj0g3v0164719, Lj0g3v0347449, Lj1g3v2295110, Lj6g3v1946340, Lj0g3v0005119, Lj0g3v0308599, Lj0g3v0328079, Lj4g3v1511470, Lj0g3v0332929, Lj0g3v0005279, Lj2g3v2584480, Lj0g3v0355269, Lj0g3v0329609, Lj1g3v2156600, Lj1g3v2983450, Lj0g3v0302569, Lj0g3v0289369, Lj1g3v1650100, Lj2g3v0360380,
Lj2g3v0636120, Lj0g3v0330229, Lj0g3v0348569, Lj0g3v0334209, Lj0g3v0290759, Lj0g3v0344209, Lj0g3v0171899, Lj1g3v2809280, Lj0g3v0315659, Lj4g3v2374850, Lj0g3v0308619, Lj3g3v2577090, Lj0g3v0352969, Lj3g3v2994550, Lj0g3v0316639, Lj0g3v0308039, Lj6g3v1160780, Lj5g3v1171080, Lj0g3v0320399, Lj0g3v0331149, Lj0g3v0331069, Lj2g3v2088180, Lj0g3v0152969, Lj0g3v0339659, Lj0g3v0317049,
Lj0g3v0309039, Lj0g3v0327329, Lj0g3v0073609, Lj4g3v2603690, Lj0g3v0131659, Lj2g3v1647990, Lj0g3v0350239, Lj0g3v0308529, Lj4g3v2917680, Lj1g3v0117750, Lj0g3v0326919, Lj0g3v0086189, Lj4g3v0070840, Lj0g3v0298879, Lj0g3v0336609, Lj0g3v0318579, Lj1g3v2295100, Lj0g3v0294349, Lj0g3v0325879, Lj0g3v0115439, Lj6g3v1491470, Lj0g3v0067689, Lj1g3v0162580, Lj2g3v3007570, Lj1g3v4579310,
Lj0g3v0307169, Lj3g3v2576100, Lj5g3v2045520, Lj0g3v0291849, Lj4g3v2403200, Lj0g3v0323009, Lj6g3v1126350, Lj1g3v3407650, Lj0g3v0236519, Lj0g3v0343069, Lj0g3v0056109, Lj6g3v1966780, Lj3g3v0370430, Lj0g3v0358459, Lj3g3v3650360, Lj0g3v0111309, Lj0g3v0309379, Lj4g3v2918690, Lj0g3v0312849, Lj0g3v0158829, Lj3g3v1619390, Lj2g3v2315160
